Pathway: Nitrogen metabolism - Niabella soli
KEGG pathway nso00910
Organism: Niabella soli (Prokaryotes > Bacteria > Bacteroidota > Niabella)
Projected from a reference pathway through KEGG orthologs, so not all of it need apply to this organism.
Class: Metabolism > Energy metabolism

The biological process of the nitrogen cycle is a complex interplay among different microorganisms catalyzing different reactions, where nitrogen is found in various oxidation states ranging from +5 in nitrate to -3 in ammonia. The core nitrogen cycle involves four reduction pathways and two oxidation pathways. Nitrogen fixation is the process of reducing atmospheric molecular nitrogen to ammonia, a biologically useful reduced form incorporated into amino acids and other vital compounds. The ability of fixing atmospheric nitrogen by the nitrogenase enzyme complex is present in restricted prokaryotes (diazotrophs). The other reduction pathways are assimilatory nitrate reduction and dissimilatory nitrate reduction both for conversion to ammonia, and denitrification. Denitrification is a respiration in which nitrate or nitrite is reduced as a terminal electron acceptor under low oxygen or anoxic conditions, producing gaseous nitrogen compounds (N2, NO and N2O) to the atmosphere. The two oxidation pathways are nitrification and anaerobic ammonium oxidation (anammox). Nitrification is the oxidation of ammonia (NH3) with oxygen into nitrite followed by the oxidation of nitrite into nitrate. The first step is performed by ammonia-oxidizing microorganisms (e.g., Nitrosomonas and Nitrosococcus) and the second step by nitrite-oxidizing microorganisms (e.g., Nitrobacter). Anammox is a biochemical process of oxidizing ammonium (NH4+) into dinitrogen gas (N2) using nitrite as an electron acceptor. It occurs in the anammoxosome, a membrane bound compartment inside the cytoplasm, of anammox bacteria (e.g., Planctomycetes).

## Assimilatory nitrate reduction, nitrate => ammonia (module M00531, partly present)
1. Nitrate => Nitrite. Nitrite + H2O + 2 Oxidized ferredoxin <=> Nitrate + 2 Reduced ferredoxin (R00791, EC 1.7.7.2). Catalysed by ferredoxin-nitrate reductase: NIASO_16520.
2. Nitrite => Ammonia. Ammonia + 3 NAD+ + 2 H2O <=> Nitrite + 3 NADH + 3 H+ (R00787, EC 1.7.1.15). Catalysed by nitrite reductase (NADH) large subunit: NIASO_16440; nitrite reductase (NADH) small subunit: NIASO_16435.

## Further reactions
  Nitric oxide => Nitrous oxide. 2 Nitric oxide + 2 Ferrocytochrome c + 2 H+ <=> Nitrous oxide + 2 Ferricytochrome c + H2O (R00294, EC 1.7.2.5). Catalysed by nitric oxide reductase subunit B: NIASO_09340.
  Nitrous oxide => Nitrogen. Nitrogen + 2 Ferricytochrome c + H2O <=> Nitrous oxide + 2 Ferrocytochrome c + 2 H+ (R02804, EC 1.7.2.4). Catalysed by nitrous-oxide reductase: NIASO_09245.
  Ammonia => L-Glutamine. ATP + L-Glutamate + Ammonia <=> ADP + Orthophosphate + L-Glutamine (R00253, EC 6.3.1.2). Catalysed by glutamine synthetase: NIASO_00100.
  L-Glutamate <=> Ammonia. L-Glutamate + NAD+ + H2O <=> 2-Oxoglutarate + Ammonia + NADH + H+ (R00243, EC 1.4.1.3). Catalysed by glutamate dehydrogenase (NAD(P)+): NIASO_07825.
  L-Glutamate <=> Ammonia. L-Glutamate + NADP+ + H2O <=> 2-Oxoglutarate + Ammonia + NADPH + H+ (R00248, EC 1.4.1.13, 1.4.1.3, 1.4.1.4). Catalysed by glutamate dehydrogenase (NAD(P)+): NIASO_07825; glutamate dehydrogenase (NADP+): NIASO_11035; glutamate synthase (NADPH) large chain: NIASO_18895; glutamate synthase (NADPH) small chain: gltD (NIASO_18890).
  L-Glutamine => L-Glutamate. 2 L-Glutamate + NADP+ <=> L-Glutamine + 2-Oxoglutarate + NADPH + H+ (R00114, EC 1.4.1.13). Catalysed by glutamate synthase (NADPH) large chain: NIASO_18895; glutamate synthase (NADPH) small chain: gltD.
  CO2 => HCO3-. HCO3- + H+ <=> CO2 + H2O (R10092, EC 4.2.1.1). Catalysed by carbonic anhydrase: NIASO_10080.

## Other genes on the map
  NIASO_16525: MFS transporter [K02575]
